Glycolysis in Mycetocola reblochoni REB411

Class: Carbohydrate degradation. Proteins placed by automatic annotation (unreviewed entries).

Sub-pathway: D-glyceraldehyde 3-phosphate and glycerone phosphate from D-glucose
Step 3 of 4: 6-phosphofructokinase (EC 2.7.1.11). Genes: pfkA (FM119_12050, A0A1R4K8R7)
  beta-D-fructose 6-phosphate + ATP = beta-D-fructose 1,6-bisphosphate + ADP + H(+) [RHEA:16109]
Step 4 of 4: fructose-bisphosphate aldolase (EC 4.1.2.13). Genes: FM119_00705 (A0A1R4IAM3)
  beta-D-fructose 1,6-bisphosphate = D-glyceraldehyde 3-phosphate + dihydroxyacetone phosphate [RHEA:14729]

Sub-pathway: D-glyceraldehyde 3-phosphate from glycerone phosphate
Step 1 of 1: triose-phosphate isomerase (EC 5.3.1.1). Genes: FM119_00690 (A0A1R4IAH2), tpiA (FM119_05400, A0A1R4J4Z2)
  D-glyceraldehyde 3-phosphate = dihydroxyacetone phosphate [RHEA:18585]

Sub-pathway: pyruvate from D-glyceraldehyde 3-phosphate
Step 2 of 5: phosphoglycerate kinase (EC 2.7.2.3). Genes: pgk (FM119_05395, A0A1R4J4Y1)
  (2R)-3-phosphoglycerate + ATP = (2R)-3-phospho-glyceroyl phosphate + ADP [RHEA:14801]
Step 3 of 5: phosphoglycerate mutase (2,3-diphosphoglycerate-dependent) (EC 5.4.2.11); phosphoglycerate mutase (2,3-diphosphoglycerate-independent) (EC 5.4.2.12). Genes: gpmA (FM119_08925, A0A1R4JQN8)
  (2R)-2-phosphoglycerate = (2R)-3-phosphoglycerate [RHEA:15901]
Step 4 of 5: phosphopyruvate hydratase (EC 4.2.1.11). Genes: eno (FM119_00015, A0A1R4I6E7)
  (2R)-2-phosphoglycerate = phosphoenolpyruvate + H2O [RHEA:10164]
Step 5 of 5: pyruvate kinase (EC 2.7.1.40). Genes: FM119_05310 (A0A1R4J4B7)
  pyruvate + ATP = phosphoenolpyruvate + ADP + H(+) [RHEA:18157]
